Nucleocytoplasmic transport - Chiloscyllium punctatum (brownbanded bambooshark)
KEGG pathway cpun03013
Organism: Chiloscyllium punctatum (brownbanded bambooshark) (Eukaryotes > Animals > other Vertebrates > Cartilaginous fishes)
Projected from a reference pathway through KEGG orthologs, so not all of it need apply to this organism.
Class: Genetic Information Processing > Translation

Genes
* senp2 (140481944): sentrin-specific protease 2 (axin associating molecule) [K03345; EC 3.4.22.68]
* nmd3 (140478982): 60S ribosomal export protein NMD3 [K07562]
* 140479668: nucleoprotein TPR [K09291]
* 140463917: small ubiquitin-related modifier 3 [K12160]
* 140464681: small ubiquitin-related modifier 3-like [K12160]
* sumo1 (140465878): (RefSeq) small ubiquitin-related modifier 1 isoform X1 [K12160]
* ranbp2 (140481404): E3 SUMO-protein ligase RanBP2 [K12172; EC 2.3.2.-]
* ddx39b (140455356): ATP-dependent RNA helicase UAP56/SUB2 [K12812; EC 5.6.2.7]
* magoh (140479863): protein mago nashi [K12877]
* thoc1 (140477114): THO complex subunit 1 [K12878]
* thoc2 (140495963): THO complex subunit 2 [K12879]
* thoc3 (140492129): THO complex subunit 3 [K12880]
* alyref (140464103): THO complex subunit 4 [K12881]
* 140491588: nuclear cap-binding protein subunit 1 [K12882]
* ncbp2 (140478828): nuclear cap-binding protein subunit 2 [K12883]
* eif4a3 (140483215): ATP-dependent RNA helicase [K13025; EC 5.6.2.7]
* pnn (140476367): pinin [K13114]
* snupn (140458509): snurportin-1 [K13151]
* srrm1 (140453566): serine/arginine repetitive matrix protein 1 [K13171]
* thoc5 (140488179): THO complex subunit 5 [K13174]
* thoc7 (140483817): THO complex subunit 7 [K13176]
* sec13 (140483894): protein transport protein SEC13 [K14004]
* nxf1b (140457021): nuclear RNA export factor [K14284]
* nxt2 (140495996): NTF2-related export protein 1/2 [K14285]
* xpot (140457984): exportin-T [K14288]
* xpo5 (140482873): exportin-5 [K14289]
* phax (140486094): phosphorylated adapter RNA export protein [K14291]
* kpnb1 (140465686): importin subunit beta-1 [K14293]
* pym1 (140471334): partner of Y14 and mago [K14294]
* nup50 (140458164): nuclear pore complex protein Nup50 [K14295]
* nup153 (140465053): nuclear pore complex protein Nup153 [K14296]
* rae1 (140463103): mRNA export factor [K14298]
* seh1l (140476897): nucleoporin SEH1 [K14299]
* nup133 (140483383): nuclear pore complex protein Nup133 [K14300]
* nup107 (140457850): nuclear pore complex protein Nup107 [K14301]
* nup37 (140458035): nuclear pore complex protein Nup37 [K14302]
* nup160 (140493873): nuclear pore complex protein Nup160 [K14303]
* nup85 (140463916): nuclear pore complex protein Nup85 [K14304]
* nup43 (140464046): nuclear pore complex protein Nup43 [K14305]
* nup62l (140495787): nuclear pore complex protein Nup62 [K14306]
* nup58 (140481332): nucleoporin p58/p45 [K14307]
* nup54 (140454641): nuclear pore complex protein Nup54 [K14308]
* nup93 (140453102): nuclear pore complex protein Nup93 [K14309]
* nup205 (140458213): nuclear pore complex protein Nup205 [K14310]
* nup188 (140469257): nuclear pore complex protein Nup188 [K14311]
* nup155 (140493833): nuclear pore complex protein Nup155 [K14312]
* nup35 (140482098): nuclear pore complex protein Nup53 [K14313]
* nup210 (140483740): nuclear pore complex protein Nup210 [K14314]
* 140491205: nuclear pore complex protein Nup210 [K14314]
* ndc1 (140479699): nucleoporin NDC1 [K14315]
* pom121 (140491359): nuclear pore complex protein Nup121 [K14316]
* rangap1b (140489228): Ran GTPase-activating protein 1 [K14319]
* 140480441: nucleoporin-like protein 2 [K14321]
* casc3 (140465749): protein CASC3 [K14323]
* sap18 (140481348): histone deacetylase complex subunit SAP18 [K14324]
* rnps1 (140464519): RNA-binding protein with serine-rich domain 1 [K14325]
* upf1 (140494836): regulator of nonsense transcripts 1 [K14326; EC 5.6.2.5, 5.6.2.3]
* upf2 (140467010): regulator of nonsense transcripts 2 [K14327]
* upf3a (140481397): regulator of nonsense transcripts 3 [K14328]
* upf3b (140496042): regulator of nonsense transcripts 3 [K14328]
* 140453339: importin subunit alpha-6/7 [K15042]
* kpna5 (140460751): importin subunit alpha-6/7 [K15042]
* kpna2 (140464113): importin subunit alpha-1/8 [K15043]
* 140464361: importin subunit alpha-1/8 [K15043]
* tnpo3 (140466941): transportin-3 [K15436]
* 140489307: transportin-3 [K15436]
* cse1l (140463025): exportin-2 (importin alpha re-exporter) [K18423]
* xpo7 (140459603): exportin-7 [K18460]
* 140486883: ATP-dependent RNA helicase DDX19/DBP5 [K18655; EC 5.6.2.7]
* gle1 (140469451): nucleoporin GLE1 [K18723]
* 140468223: transportin-2 [K18727]
* tnpo1 (140483584): transportin-1 [K18752]
* ipo4 (140493748): importin-4 [K20221]
* ipo5 (140481581): importin-5 [K20222]
* ipo7 (140493632): importin-7 [K20223]
* ipo9 (140467259): importin-9 [K20224]
* tmem33 (140476107): transmembrane protein 33 [K20724]
* 140495793: transmembrane protein 33 [K20724]
* kpna4 (140478986): importin subunit alpha-4/3 [K23583]
* kpna3 (140486012): importin subunit alpha-4/3 [K23583]
* 140496101: importin subunit alpha-4/3 [K23583]
* 140486308: importin subunit alpha-5 [K23940]
* ahctf1 (140482808): protein ELYS [K25129]
* ipo11 (140477312): importin-11 [K25201]
* xpo6 (140464517): exportin-6 [K25204]
